Organism: Zea mays
Source: MaizeCyc Gramene table (computationally predicted pathway/genome database)

Reactions in order:
1. H2O + phytate => phosphate + D-myo-inositol (1,2,3,4,5)-pentakisphosphate (EC 3.1.3.26)
   enzyme: 4-phytase, encoded by GBWI-48543, GBWI-88106, GBWI-48547
   enzyme: Acid phosphatase, encoded by GBWI-49974, GBWI-72294

Genes (5): GBWI-48543, GBWI-49974, GBWI-88106, GBWI-48547, GBWI-72294

This is the pathway phytate degradation II

Identifier: PWY-4781
Pathway class: Phytate Degradation
Expected taxonomic range: Viridiplantae
Expected taxonomic range: Viridiplantae
References: PMID 2829733, 11500558, 15700415, 14568069, 12405789

Summary (from the reference record of this pathway):
General Information: Phytate (phytic acid) is the most abundant myo-inositol phosphate (hexakisphosphate) in plant cells. Phytate serves as a storage form of myo-inositol, phosphate and mineral nutrients for utilization during seed germination and seedling growth. It is deposited within single-membrane storage organelles referred to as protein bodies and is usually present as mixed complexes with minerals (K+, Mg2+, Ca2+, Fe2+, Zn2+) known as phytin [PMID 11590064, 8744268]. Up to 80% of the total seed phosphorus is stored in phytin [PMID 15700415]. Although phytate is found in large quantities in seeds, it is also present in other plant tissues and organs such as pollen, roots, tuber and turions (for review see [PMID 14568069]). The potential of phytate to form very stable complexes with mineral and proteins confers upon this molecule its notorious antinutritional properties. Humans and monogastric animals lack the hydrolytic phytases in their digestive tract. Therefore, the high concentrations of phytate in food grains and its ability to chelate mineral cations compromise mineral absorption. Undigested phytate in animal waste also contributes to eutrophication and environmental phosphorus pollution [PMID 11590064, 11906835]. The degradation of phytate is achieved by a group of enzymes called phytases which have been mostly studied in microorganisms and plants. Phytases belong to a special class of phosphomonoesterases and are capable of initiating the stepwise release of phosphate from phytate. Phytases are used to reduce the level of phosphate pollution in areas of intensive animal production. Addition of adequate amounts of microbial phytases in animal feed improves the utilization of phosphate from phytate, allowing for a reduction in inorganic phosphate supplementation in the diets for simple-stomached animals. As a result, the fecal phosphate excretion of these animals may be reduced by up to 50%. Finally, phytases can improve the nutritional value of plant-based foods (especially grains) by increasing the availability of the minerals chelated in phytin. This Pathway in Plants: The degradation of phytate into myo-inositol phosphate intermediates and, finally, myo-inositol, is performed by phytases which catalyze the removal of all the phosphate residues of the phytate molecule in a sequential order. Each myo-inositol intermediate is released from the enzyme and may become a substrate for further hydrolysis [PMID 12405789]. Unlike the better characterized phytate degradation pathway from cereals and legumes (see phytate degradation I), which has been confirmed by metabolic profiling as well as enzymatic information, this pathway results mainly from the activity of the Phaseolus vulgaris phytase activity. This enzyme was shown to degrade phytate through the sequential removal of phosphates: D-6 followed by D-5, then D-4 or D-1 and finally D-3.
